Organism: Lophiotrema nucula. Proteins placed by automatic annotation (unreviewed entries).

Sub-pathway: (S)-3-hydroxy-3-methylglutaryl-CoA from 3-isovaleryl-CoA
Step 2 of 3: methylcrotonoyl-CoA carboxylase (EC 6.4.1.4). Genes: BDV96DRAFT_505765 (A0A6A5YN44)
  3-methylbut-2-enoyl-CoA + hydrogencarbonate + ATP = 3-methyl-(2E)-glutaconyl-CoA + ADP + phosphate + H(+) [RHEA:13589]

Not placed at a step:
Member: propionyl-CoA carboxylase (EC 6.4.1.3). Genes: BDV96DRAFT_598194 (A0A6A5ZFZ0)
  butanoyl-CoA + hydrogencarbonate + ATP = (2S)-ethylmalonyl-CoA + ADP + phosphate + H(+) [RHEA:59520]
  propanoyl-CoA + hydrogencarbonate + ATP = (S)-methylmalonyl-CoA + ADP + phosphate + H(+) [RHEA:23720]

Pathway: L-leucine degradation (amino-acid degradation) in Lophiotrema nucula.
